# Cell cycle > mitosis and meiosis > sister chromatid separation > cohesin establishment

Organism: Galdieria sulphuraria
Source: MapMan bin assignment (Mercator4 X4, Ensembl Plants 39)

Cell cycle > mitosis and meiosis > sister chromatid separation > cohesin establishment > CTF7 N-acetyltransferase cohesin cofactor (1):
Gasu_55980

Identifier: 13.3.5.3
Parent bin: Cell cycle > mitosis and meiosis > sister chromatid separation
Child terms with annotated genes: Cell cycle > mitosis and meiosis > sister chromatid separation > cohesin establishment > CTF7 N-acetyltransferase cohesin cofactor (1)
